Formaldehyde degradation in Antarctobacter albus

Class: One-carbon metabolism. Proteins placed by automatic annotation (unreviewed entries).

Sub-pathway: formate from formaldehyde (glutathione route)
Step 1 of 3: S-(hydroxymethyl)glutathione synthase (EC 4.4.1.22). Genes: gfa (OA50_03727, A0A0B3RJZ2)
  S-(hydroxymethyl)glutathione = glutathione + formaldehyde [RHEA:22488]
